Tryptophan metabolism in Pseudomonas massiliensis DSM 29075
Subsystem of AGORA2 Pseudomonas massiliensis DSM 29075, a genome-scale metabolic model of Pseudomonas massiliensis DSM 29075, version 2.01. It holds 9 reactions and 10 genes.
Reactions are grouped by the subsystem they have in other AGORA2 strains.

reaction | equation | compartment | EC | gene rule | PMID
ACACT1r: Acetyl Coenzyme A C-Acetyltransferase | 2 Acetyl-CoA <-> Acetoacetyl-CoA + Coenzyme A | cytoplasm | 2.3.1.9 | BN1188_RS17940 or BN1188_RS07010 or BN1188_RS17940 or BN1188_RS01335 | -
ANS: anthranilate synthase | chorismate + L-glutamine -> anthranilate + L-glutamate + proton + Pyruvate | cytoplasm | 4.1.3.27 | BN1188_RS03350 and BN1188_RS03355 | -
ANPRT: anthranilate phosphoribosyltransferase | anthranilate + 5-Phospho-alpha-D-ribose 1-diphosphate -> Diphosphate + N-(5-Phospho-D-ribosyl)anthranilate | cytoplasm | 2.4.2.18 | BN1188_RS03360 | -
PRAI: phosphoribosylanthranilate isomerase | N-(5-Phospho-D-ribosyl)anthranilate <-> 1-(2-Carboxyphenylamino)-1-deoxy-D-ribulose 5-phosphate | cytoplasm | 5.3.1.24 | BN1188_RS14920 | -
IGPS: indole-3-glycerol-phosphate synthase | 1-(2-Carboxyphenylamino)-1-deoxy-D-ribulose 5-phosphate + proton -> C-(3-Indolyl)-glycerol 3-phosphate + Carbon dioxide + Water | cytoplasm | 4.1.1.48 | BN1188_RS03365 | -
TRPS1: tryptophan synthase (indoleglycerol phosphate) | C-(3-Indolyl)-glycerol 3-phosphate + L-serine -> Glyceraldehyde 3-phosphate + Water + L-tryptophan | cytoplasm | 4.2.1.20 | BN1188_RS05870 and BN1188_RS05865 | -
TRPS3r: (1S,2R)-1-C-(indol-3-yl)glycerol 3-phosphate | C-(3-Indolyl)-glycerol 3-phosphate <-> Glyceraldehyde 3-phosphate + Indole | cytoplasm | 4.2.1.20 | BN1188_RS05865 and BN1188_RS05870 | -
TRPS2: tryptophan synthase (indole) | Indole + L-serine -> Water + L-tryptophan | cytoplasm | 4.2.1.122, 4.2.1.20 | BN1188_RS05870 and BN1188_RS05865 | -
ANS2: anthranilate synthase 2 | chorismate + Ammonium -> anthranilate + Water + proton + Pyruvate | cytoplasm | 4.1.3.27 | BN1188_RS03350 and BN1188_RS03355 | -